urea cycle

Organism: Prunus avium
Source: SweetcherryCyc enzyme list, placed on PMN pathways by enzyme name (computationally predicted pathway/genome database)

Steps:
1. 2 ATP + hydrogen carbonate + ammonium => 2 ADP + phosphate + carbamoyl phosphate + 2 H+ (EC 6.3.4.16; RXN-13202)
   enzyme: ammonia-dependent carbamoyl-phosphate synthase, encoded by PAV_SC0001815.1_G080.1.MK, PAV_SC0002024.1_G090.1.MK, PAV_SC0002246.1_G070.1.MK, PAV_SC0002247.1_G020.1.BR
2. L-ornithine + carbamoyl phosphate <=> H+ + L-citrulline + phosphate (EC 2.1.3.3; ORNCARBAMTRANSFER-RXN)
   enzyme: ornithine carbamoyltransferase, encoded by PAV_SC0002208.1_G850.1.MK
   follows step 5
3. L-aspartate + L-citrulline + ATP => H+ + L-arginino-succinate + diphosphate + AMP (EC 6.3.4.5; ARGSUCCINSYN-RXN)
   enzyme: argininosuccinate synthase, encoded by PAV_SC0000063.1_G140.1.MK, PAV_SC0000514.1_G280.1.MK
4. L-arginino-succinate => L-arginine + fumarate (EC 4.3.2.1; ARGSUCCINLYA-RXN)
   enzyme: argininosuccinate lyase, encoded by PAV_SC0002456.1_G270.1.MK
5. H2O + L-arginine => urea + L-ornithine (EC 3.5.3.1; ARGINASE-RXN)
   enzyme: arginase, encoded by PAV_SC0000675.1_G1060.1.BR, PAV_SC0002148.1_G090.1.MK, PAV_SC0002148.1_G120.1.MK, PAV_CO4060979.1_G010.1.MK

Genes (12): CARB, PAV_SC0002024.1_G090.1.MK, PAV_SC0002246.1_G070.1.MK, PAV_SC0002247.1_G020.1.BR, OTC, PAV_SC0000063.1_G140.1.MK, PAV_SC0000514.1_G280.1.MK, PAV_SC0002456.1_G270.1.MK, PAV_SC0000675.1_G1060.1.BR, PAV_SC0002148.1_G090.1.MK, PAV_SC0002148.1_G120.1.MK, PAV_CO4060979.1_G010.1.MK

Identifier: PWY-4984
Synonyms: Krebs ornithine cycle; Krebs-Henseleit cycle
Pathway class: Nitrogen Compound Metabolism
Evidence in the reference record: computational

Summary (from the reference record of this pathway):
General background: L-arginine is an essential protein amino acid which is involved in a variety of vital cellular and developmental functions and is metabolized in several pathways, e.g. in the urea cycle (this pathway). Arginine contributes to the biosynthesis of polyamines (compare superpathway of polyamine biosynthesis), represents a storage and transport form of nitrogen and is a precursor for the formation of the signaling molecule nitric oxide (NO) (see citrulline-nitric oxide cycle) [PMID 13958361]. It has been shown that in plants arginine embodies the highest amount of free amino acid nitrogen which can reach up to 50% in developing seedlings [PMID 16666818]. In this cycle urea is formed from two amino groups stemming from arginine and ammonia. In comparison to ammonia urea is a rather nontoxic compound and may serve as storage compound for recyclable nitrogen. About the pathway: Most but not all enzymes involved in the urea cycle have been characterized in plants. While information about argininosuccinate synthase and carbamoyl phosphate synthase (ammonia) remains sparse the three residual enzymes, ornithine carbamoyltransferase, argininosuccinate lyase and arginase have been distinguished in Arabidopsis thaliana. The cDNA encoding for ornithine carbamoyltransferase (OTC) catalyzing the formation of citrulline has been identified from a T-DNA-tagged mutant [PMID 10561504] and the argininosuccinate lyase, the enzyme that reversibly converts argininosuccinate to arginine and fumarate has been partially purified from Arabidopsis [PMID 17651442]. The last step in the pathway the hydrolyzation of arginine to form ornithine under the liberation of urea is catalyzed by arginase. The enzymatic activity has bee confirmed by functional complementation of an arginase-deficient yeast mutant [PMID 7770544]. Arginase has been localized to mitochondria in soybean [PMID 10787060] which is also expected to be the case for other plants. Therefore arginine must enter the mitochondrion for further metabolization (e.g. arginase), and the resulting ornithine is exported from this organelle indicating the existence of amino acid transporters involved in the pathway. Recently mitochondrial transporters specific for arginine have been found and characterized in Arabidopsis supporting the current view of the pathway [PMID 16730327].
